16S rRNA modification in Cruoricaptor ignavus M1214

Genome GCF_014961145.1 (Bacteroidota); 10 of 16 orthologous groups present.

- RsmA, 16S rRNA A1518 and A1519 N6-dimethyltransferase RsmA/KsgA/DIM1 (COG0030; EC 2.1.1.182): IMZ16_RS02420 (WP_193440338.1, 258 aa)
  adenosine(1518)/adenosine(1519) in 16S rRNA + 4 S-adenosyl-L-methionine = N(6)-dimethyladenosine(1518)/N(6)-dimethyladenosine(1519) in 16S rRNA + 4 S-adenosyl-L-homocysteine + 4 H(+)
- RsmB, 16S rRNA C967 or C1407 C5-methylase, RsmB/RsmF family (COG0144; EC 2.1.1.176): IMZ16_RS03770 (WP_193440788.1, 401 aa)
  cytidine(967) in 16S rRNA + S-adenosyl-L-methionine = 5-methylcytidine(967) in 16S rRNA + S-adenosyl-L-homocysteine + H(+)
- RsmD, 16S rRNA G966 N2-methylase RsmD (COG0742; EC 2.1.1.171): IMZ16_RS02225 (WP_193440308.1, 384 aa), IMZ16_RS04325 (WP_193440642.1, 199 aa)
  guanosine(966) in 16S rRNA + S-adenosyl-L-methionine = N(2)-methylguanosine(966) in 16S rRNA + S-adenosyl-L-homocysteine + H(+)
- RsmE, 16S rRNA U1498 N3-methylase RsmE (COG1385; EC 2.1.1.193): IMZ16_RS03830 (WP_193440562.1, 232 aa)
  uridine(1498) in 16S rRNA + S-adenosyl-L-methionine = N(3)-methyluridine(1498) in 16S rRNA + S-adenosyl-L-homocysteine + H(+)
- RsmG, 16S rRNA G527 N7-methylase RsmG (COG0357; EC 2.1.1.170): IMZ16_RS00600 (WP_193440064.1, 211 aa)
  guanosine(527) in 16S rRNA + S-adenosyl-L-methionine = N(7)-methylguanosine(527) in 16S rRNA + S-adenosyl-L-homocysteine
- RmsH, 16S rRNA C1402 N4-methylase RsmH (COG0275; EC 2.1.1.199): IMZ16_RS06670 (WP_193439388.1, 297 aa)
  cytidine(1402) in 16S rRNA + S-adenosyl-L-methionine = N(4)-methylcytidine(1402) in 16S rRNA + S-adenosyl-L-homocysteine + H(+)
- RsmI, 16S rRNA C1402 (ribose-2'-O) methylase RsmI (COG0313; EC 2.1.1.198): IMZ16_RS01270 (WP_193440764.1, 232 aa), IMZ16_RS06510 (WP_193439364.1, 224 aa)
  cytidine(1402) in 16S rRNA + S-adenosyl-L-methionine = 2'-O-methylcytidine(1402) in 16S rRNA + S-adenosyl-L-homocysteine + H(+)
- RimM, 16S rRNA maturation factor RimM (COG0806): IMZ16_RS08965 (WP_193439753.1, 172 aa)
- RsuA, 16S rRNA U516 or 23S rRNA U2605 pseudouridylate synthase RsuA (COG1187; EC 5.4.99.19): IMZ16_RS01750 (WP_193440247.1, 319 aa)
  uridine(516) in 16S rRNA = pseudouridine(516) in 16S rRNA
- YbeY, 16S rRNA maturation RNase YbeY (COG0319): IMZ16_RS06485 (WP_193439360.1, 137 aa)
Not found in this genome: RsmC (COG2813), IMP4 (COG2136), Nop10 (COG2260), Tsr3 (COG2042), GAR1 (COG3277), RlmE (COG0293)
